# Degradation of flavonoids - Roseicyclus marinus
KEGG pathway rmai00946
Organism: Roseicyclus marinus (Prokaryotes > Bacteria > Alphaproteobacteria > Roseicyclus)
Derived from the reference map by orthology, which does not show that the pathway is active here.
Class: Metabolism > Biosynthesis of other secondary metabolites

[Reactions]
Naringenin <=> 5,7,8-Trihydroxy-2-(4-hydroxyphenyl)-2,3-dihydro-4H-chromen-4-one (R13074). Catalysed by naringenin degradation protein FdeD: MACH21_10490.
5,7,8-Trihydroxy-2-(4-hydroxyphenyl)-2,3-dihydro-4H-chromen-4-one <=> (2E,4E)-2,4-Dihydroxy-4-[6-(4-hydroxyphenyl)-2,4-dioxodihydro-2H-pyran-3(4H)-ylidene]but-2-enoate (R13075). Catalysed by naringenin degradation protein FdeC: MACH21_10500.
(2E,4E)-2,4-Dihydroxy-4-[6-(4-hydroxyphenyl)-2,4-dioxodihydro-2H-pyran-3(4H)-ylidene]but-2-enoate => Oxaloacetate + 5-(4-Hydroxyphenyl)-3-oxovalero-delta-lactone. (2E,4E)-2,4-Dihydroxy-4-[6-(4-hydroxyphenyl)-2,4-dioxodihydro-2H-pyran-3(4H)-ylidene]but-2-enoate + H2O <=> 5-(4-Hydroxyphenyl)-3-oxovalero-delta-lactone + Oxaloacetate (R13076). Catalysed by naringenin degradation protein FdeJ: MACH21_10470.
5-(4-Hydroxyphenyl)-3-oxovalero-delta-lactone => 5-Hydroxy-5-(4-hydroxyphenyl)-3-oxopentanoate. 5-(4-Hydroxyphenyl)-3-oxovalero-delta-lactone + H2O <=> 5-Hydroxy-5-(4-hydroxyphenyl)-3-oxopentanoate (R13077). Catalysed by naringenin degradation protein FdeB: MACH21_10450.
5-Hydroxy-5-(4-hydroxyphenyl)-3-oxopentanoate => 4-Hydroxy-4-(4-hydroxyphenyl)-butan-2-one. 5-Hydroxy-5-(4-hydroxyphenyl)-3-oxopentanoate <=> 4-Hydroxy-4-(4-hydroxyphenyl)-butan-2-one + CO2 (R13078). Catalysed by naringenin degradation protein FdeI: MACH21_10480.
4-Hydroxy-4-(4-hydroxyphenyl)-butan-2-one => 4-Hydroxycinnamoylmethane. 4-Hydroxy-4-(4-hydroxyphenyl)-butan-2-one <=> 4-Hydroxycinnamoylmethane + H2O (R13079). Catalysed by naringenin degradation protein FdeI: MACH21_10480.
Daidzin => Daidzein. Daidzin + H2O <=> Daidzein + beta-D-Glucose (R13051, EC 3.2.1.21). Catalysed by beta-glucosidase: MACH21_14020.
Genistin => Genistein. Genistin + H2O <=> Genistein + beta-D-Glucose (R13052, EC 3.2.1.21). Catalysed by beta-glucosidase: MACH21_14020.
Isoquercitrin => Quercetin. Isoquercitrin + H2O <=> Quercetin + beta-D-Glucose (R13065, EC 3.2.1.21). Catalysed by beta-glucosidase: MACH21_14020.
Naringenin 7-O-beta-D-glucoside => Naringenin. Naringenin 7-O-beta-D-glucoside + H2O <=> Naringenin + beta-D-Glucose (R13081, EC 3.2.1.21). Catalysed by beta-glucosidase: MACH21_14020.
